EMBL GEMs Nitratifractor salsuginis DSM 16511: Riboflavin metabolism
Organism: Nitratifractor salsuginis DSM 16511
3 reactions and 3 genes.
The model file names no subsystems; reactions are grouped by the subsystem or pathway that their identifiers have in BiGG, VMH, KEGG or MetaCyc, so a group may be only a fragment of its pathway.

reaction | equation | compartment | EC | gene rule | PMID
ACP1_FMN: ACP1 FMN | FMN + H2O => Phosphate + Riboflavin | cytosol | 3.1.3.2 | WP_013553967.1 | -
GTPCII: GTP cyclohydrolase II | GTP + 3 H2O => Formate + 2 H+ + Diphosphate + 2 5 Diamino 6 hydroxy 4 5 phosphoribosylamino pyrimidine | cytosol | - | WP_013554848.1 | -
DHPPDA: Diaminohydroxyphosphoribosylaminopyrimidine deaminase | H+ + H2O + 2 5 Diamino 6 hydroxy 4 5 phosphoribosylamino pyrimidine => 5-Amino-6-(5'-phosphoribosylamino)uracil + Ammonium | cytosol | - | WP_013554627.1 | -

Genes: WP_013553967.1, WP_013554627.1, WP_013554848.1